MapMan bin: RNA processing > organelle machinery > pre-mRNA splicing > plastidial RNA splicing > group-II intron splicing > CRS2-CAF splicing factor complexes
Species: Beta vulgaris
Database: MapMan bin assignment (PLAZA 5.0)
Identifier: 16.11.4.1.1.9
Parent bin: RNA processing > organelle machinery > pre-mRNA splicing > plastidial RNA splicing > group-II intron splicing
Child terms with annotated genes: RNA processing > organelle machinery > pre-mRNA splicing > plastidial RNA splicing > group-II intron splicing > CRS2-CAF splicing factor complexes > component CRS2 (1); RNA processing > organelle machinery > pre-mRNA splicing > plastidial RNA splicing > group-II intron splicing > CRS2-CAF splicing factor complexes > component CAF (2)

RNA processing > organelle machinery > pre-mRNA splicing > plastidial RNA splicing > group-II intron splicing > CRS2-CAF splicing factor complexes > component CRS2 (1):
EL10Ac2g04554

RNA processing > organelle machinery > pre-mRNA splicing > plastidial RNA splicing > group-II intron splicing > CRS2-CAF splicing factor complexes > component CAF (2):
EL10Ac6g13705, EL10Ac8g18963
